EMBL GEMs Pseudoalteromonas prydzensis DSM 14232: Exchange and demand reactions
Organism: Pseudoalteromonas prydzensis DSM 14232
183 reactions.

Boundary reactions, extracellular space, both ways: D-Glucose; H2O; H+; 2-Phosphoglycolate; 3,4-Dihydroxybenzoate; L-Leucine; 3-Oxoadipate; L-alanine-D-glutamate-meso-2,6-diaminoheptanedioate; 4-Hydroxybenzoate; L-Alanine; Chloride; L-alanine-D-glutamate-meso-2,6-diaminoheptanedioate-D-alanine; Dextrin; Starch; L-Arabinose; 4-Aminobutanoate; Acetoacetate; Acetaldehyde; N-Acetyl-D-galactosamine 1-phosphate; N-Acetyl-D-glucosamine 1-phosphate; Acetate; Choline; Phosphate; Inosine; Ammonium; Adenine; L-Malate; D-Alanyl-D-alanine; L-Asparagine; L-Cysteine; D-Alanine; L-Glutamine; Glycine; L-Serine; L-Arginine; Allantoin; AMP; Maltose; Maltotriose; Amylose (n=300 repeat units, alpha-1,4-glc); D Arabinose; Fe3+; L-Lysine; Ornithine; L-Aspartate; Arsenite; Arsenate; Potassium; L-Proline; Methanol; Butyrate (n-C4:0); Benzoate; Calcium; 1,5-Diaminopentane; Cellulose (n=6 repeating units); Citrate; Magnesium; Mn2+; Co2+; Zinc; Succinate; Formate; Cold adapted KDO(2)-lipid (A); Oxalate; CMP; CO2; Cu2+; Cu+; O2; L-Glutamate; Cytidine; Deoxyinosine; DAMP; Decanoate (n-C10:0); DCMP; Deoxycytidine; Dodecanoate (n-C12:0); DGMP; Deoxyguanosine; DIMP; DTMP; DUMP; Phosphoethanolamine KDO(2)-lipid (A); D-Galacturonate; Hexadecanoate (n-C16:0); Hexadecenoate (n-C16:1); Octadecanoate (n-C18:0); Octadecenoate (n-C18:1); Tetradecanoate (n-C14:0); Ethanolamine; Ethanol; H2; Fe2+; Enterochelin; Fe-enterobactin; D-Fructose; D-Glucose 1-phosphate; Sn-Glycero-3-phosphoethanolamine; Glycerophosphoglycerol; Alpha-D-Galactose 1-phosphate; Reduced glutathione; D-Gluconate; D-Glucuronate 1-phosphate; D-Glucuronate; Beta-1,3/1,4-glucan (Barley, n=6, Glc beta1->3,4 Glc); Beta-1,3/1,4-glucan (Barley, n=4, Glc beta1->3,4 Glc); Glycerol 3-phosphate; Glycine betaine; Glycogen (n=1500 repeat units) (glc alpha 1,4/6 glc); Glycerol; 4-Amino-4-deoxy-L-arabinose modified core oligosaccharide lipid A (G. metallireducens, variant 1); GMP; Guanosine; Oxidized glutathione; Hydrogen peroxide; Guanine; Hydrogen sulfide; 4-Hydroxyphenylacetate; Hypoxanthine; Taurine; Isobutyrate; L-Isoleucine; IMP; Indole; Myo-Inositol; KDO(2)-lipid IV(A); Lactose; L-Lactate; Laminaribiose; Laminarin (n=30 repeat units, beta -1,3 glc); Molybdate; Undecaprenyl diphosphate; Methanesulfonate; NMN; Nitrite; N Ribosylnicotinamide C11H15N2O5; Nitrate; Nitric oxide; Uridine; Octanoate (n-C8:0); Propionate (n-C3:0); L-Prolinylglycine; Putrescine; Pyruvate; UDPglucose; Sulfate; L-Tyrosine; L-Valine; Spermidine; UDPgalactose.
Boundary reactions, extracellular space, both ways: Urea; Salmochelin-S4; D-Sorbitol; Sulfite; Sulfur; Sucrose; Thymidine; Thymine; Toluene; Trehalose; Thiosulfate; Tetradecenoate (n-C14:1); UDP-N-acetyl-D-glucosamine; Undecaprenyl phosphate; UDP-N-acetyl-D-galactosamine; UDP-D-glucuronate; Uracil; Xanthosine 5'-phosphate; Xanthosine; Xylan (12 backbone units, 3 glcur side chain); Xylan (4 backbone units, 1 glcur side chain); Xylan (8 backbone units, 2 glcur side chain); Xylotriose; D-Xylose; Xylobiose; L-Xylulose.
Boundary reactions, cytosol, leaves the system: 2-Octaprenyl-6-hydroxyphenol; 4-Hydroxy-benzyl alcohol; 5'-deoxyribose; Bis-molybdopterin guanine dinucleotide; Heme O; Lipoate (protein bound); Siroheme.